Pathway: ABC transporters - Parascardovia denticolens
KEGG pathway pdo02010
Organism: Parascardovia denticolens (Prokaryotes > Bacteria > Actinomycetota > Parascardovia)
Genes are placed on KEGG's reference pathway by orthology. The organism may not use every step.
Class: Environmental Information Processing > Membrane transport

The ATP-binding cassette (ABC) transporters form one of the largest known protein families, and are widespread in bacteria, archaea, and eukaryotes. They couple ATP hydrolysis to active transport of a wide variety of substrates such as ions, sugars, lipids, sterols, peptides, proteins, and drugs. The structure of a prokaryotic ABC transporter usually consists of three components; typically two integral membrane proteins each having six transmembrane segments, two peripheral proteins that bind and hydrolyze ATP, and a periplasmic (or lipoprotein) substrate-binding protein. Many of the genes for the three components form operons as in fact observed in many bacterial and archaeal genomes. On the other hand, in a typical eukaryotic ABC transporter, the membrane spanning protein and the ATP-binding protein are fused, forming a multi-domain protein with the membrane-spanning domain (MSD) and the nucleotide-binding domain (NBD).

## Interactions and regulation (reference wiring, genes placed by orthology)
- Key: -> activation, -| inhibition, => induced expression, =| repressed expression, --- binding, -+- dissociation, ..> indirect effect, -/- lost interaction, ... state change.
- Orthophosphate is linked to the complex of PSDT_0343 [pstB] + PSDT_0342 [pstC] + PSDT_0341 [pstS] (relation type not given)
- L-Glutamate is linked to the complex of PSDT_0662 [gluA] + PSDT_0665 [gluD] + PSDT_0664 [gluC] + PSDT_0558 [gluB]/PSDT_0663 [gluB] (relation type not given)
- Maltose/Maltodextrin is linked to PSDT_0026 [msmX] (relation type not given)
- Betaine/Choline/L-Proline is linked to the complex of PSDT_1291 [opuA] + PSDT_1292 [opuC] (relation type not given)
- Galactose oligosaccharide/Cyclomaltodextrin/Maltodextrin is linked to the complex of PSDT_0026 [msmX] + PSDT_1087 [ganQ] + PSDT_1088 [ganP] + PSDT_1089 [cycB] (relation type not given)
- L-Valine/L-Leucine/L-Isoleucine is linked to PSDT_1303 [livF] (relation type not given)
- Melibiose/Raffinose/Isomaltotriose is linked to the complex of PSDT_0026 [msmX] + PSDT_1491 [msmG] + PSDT_1492 [msmF] + PSDT_1493 [msmE] (relation type not given)
- Mannitol/D-Sorbitol is linked to PSDT_0026 [msmX] (relation type not given)
- D-Methionine is linked to the complex of PSDT_1218 [metN] + PSDT_1217 [metI] + PSDT_1219 [metQ] (relation type not given)
- Sucrose/Maltose/alpha,alpha-Trehalose is linked to PSDT_0026 [msmX] (relation type not given)
- Digalacturonate is linked to the complex of PSDT_1001 [aguG] + PSDT_1002 [aguF] + PSDT_1003 [aguE] (relation type not given)
- Aldotetraouronic acid is linked to the complex of PSDT_0321 [lplC]/PSDT_1111 [lplC] + PSDT_0320 [lplB]/PSDT_1112 [lplB] + PSDT_0318 [lplA]/PSDT_1113 [lplA] (relation type not given)
- Oligopeptide is linked to the complex of PSDT_0688 [oppF] + PSDT_0687 [oppC] + PSDT_0686 [oppB] + PSDT_0685 [oppA]/PSDT_0690 [oppA] (relation type not given)
- Glutathione is linked to the complex of PSDT_0675 [gsiA] + PSDT_0676 [gsiD] + PSDT_0677 [gsiC] + PSDT_0674 [gsiB] (relation type not given)
- Cellobiose is linked to the complex of PSDT_0026 [msmX] + PSDT_0979 [cebG] + PSDT_0980 [cebF] + PSDT_0981 [cebE] (relation type not given)
- alpha-1,5-L-Arabinobiose/alpha-1,5-L-Arabinotriose/alpha-1,5-L-Arabinotetraose is linked to PSDT_0026 [msmX] (relation type not given)
- Chitobiose is linked to PSDT_0026 [msmX] (relation type not given)
- D-Glucose/D-Mannose is linked to PSDT_0026 [msmX] (relation type not given)
- AI-2/D-Ribose/D-Xylose is linked to the complex of PSDT_0402 [rbsA] + PSDT_0403 [rbsC] + PSDT_0404 [rbsB] (relation type not given)
- Biotin is linked to PSDT_1425 [bioY] (relation type not given)
- Biotin is linked to PSDT_1425 [bioY] (relation type not given)

## Genes
- PSDT_1292: putative nitrate/sulfonate/bicarbonate ABC transporter permease component [K05845, K05846]
- PSDT_1291: putative glycine betaine/L-proline ABC transporter ATP-binding component [K05847; EC 7.6.2.9]
- PSDT_0026: ABC transporter ATP-binding component [K10112; EC 7.5.2.-]
- PSDT_1089: putative ABC transporter substrate binding component [K15770]
- PSDT_1088: putative ABC transporter permease component [K15771]
- PSDT_1087: putative ABC transporter permease component [K15772]
- PSDT_1493: sugar ABC transporter substrate binding component [K10117]
- PSDT_1492: sugar ABC transporter permease component [K10118]
- PSDT_1491: sugar ABC transporter permease component [K10119]
- PSDT_1003: ABC transporter substrate binding component [K17241]
- PSDT_1002: putative ABC transporter permease component [K17242]
- PSDT_1001: ABC transporter permease component [K17243]
- PSDT_0318: putative ABC transporter substrate binding component [K17318]
- PSDT_1113: putative ABC transporter substrate binding component [K17318]
- PSDT_0320: putative ABC transporter permease component [K17319]
- PSDT_1112: putative ABC transporter permease component [K17319]
- PSDT_0321: putative ABC transporter permease component [K17320]
- PSDT_1111: putative ABC transporter permease component [K17320]
- PSDT_0981: putative ABC transporter substrate binding component [K10240]
- PSDT_0980: putative ABC transporter permease component [K10241]
- PSDT_0979: putative ABC transporter permease component [K10242]
- PSDT_0404: ribose ABC transporter substrate binding component [K10439]
- PSDT_0403: ribose ABC transporter permease component [K10440]
- PSDT_0402: ribose ABC transporter ATP-binding component [K10441; EC 7.5.2.7]
- PSDT_0405: conserved hypothetical protein [K06726; EC 5.4.99.62]
- PSDT_0341: phosphate ABC transporter substrate binding component [K02040]
- PSDT_0342: phosphate ABC transporter permease component [K02037, K02038]
- PSDT_0343: phosphate ABC transporter ATP-binding component [K02036; EC 7.3.2.1]
- PSDT_0558: putative ABC transporter substrate binding component [K10005]
- PSDT_0663: glutamate ABC transporter substrate binding component [K10005]
- PSDT_0664: glutamate ABC transporter permease component [K10006]
- PSDT_0665: glutamate ABC transporter permease component [K10007]
- PSDT_0662: glutamate ABC transporter ATP-binding component [K10008; EC 7.4.2.1]
- PSDT_1303: putative truncated ABC transporter ATP-binding component [K01996]
- PSDT_1219: putative metal ABC transporter substrate binding component [K02073]
- PSDT_1217: putative metal ABC transporter permease component [K02072]
- PSDT_1218: putative metal ABC transporter ATP-binding component [K02071]
- PSDT_0685: dipeptide ABC transporter substrate binding component [K15580]
- PSDT_0690: putative ABC transporter substrate binding component [K15580]
- PSDT_0686: dipeptide ABC transporter permease component [K15581]
- PSDT_0687: dipeptide ABC transporter permease component [K15582]
- PSDT_0688: dipeptide ABC transporter ATP-binding component [K10823, K15583]
- PSDT_0674: dipeptide/oligopeptide ABC transporter substrate binding component [K13889]
- PSDT_0677: dipeptide/oligopeptide ABC transporter permease component [K13890]
- PSDT_0676: dipeptide/oligopeptide ABC transporter permease component [K13891]
- PSDT_0675: dipeptide/oligopeptide ABC transporter ATP-binding component [K13892]
- PSDT_1425: conserved hypothetical protein [K03523]
- PSDT_0753: putative ABC transporter permease component [K11051]
- PSDT_0754: putative ABC transporter ATP-binding component [K11050]
- PSDT_1063: cell division protein [K09811]
- PSDT_1064: cell division ATP-binding protein [K09812]
- PSDT_0235: ABC transporter ATP-binding and permease components [K18889]
- PSDT_0236: ABC transporter ATP-binding and permease components [K18890]
- PSDT_0842: putative ABC transporter ATP-binding and permease components [K18887]
- PSDT_1433: ABC transporter ATP-binding component [K18887]
- PSDT_0841: putative ABC transporter ATP-binding and permease components [K18888]
- PSDT_1434: ABC transporter ATP-binding component [K18888]
- PSDT_0442: ABC transporter ATP-binding component [K16014]
